Pathway: Sulfur relay system - Vreelandella piezotolerans
KEGG pathway hpiz04122
Organism: Vreelandella piezotolerans (Prokaryotes > Bacteria > other Gammaproteobacteria > Vreelandella)
Genes are placed on KEGG's reference pathway by orthology. The organism may not use every step.
Class: Genetic Information Processing > Folding, sorting and degradation

Ubiquitin and ubiquitin-like proteins (Ubls) are signalling messengers that control many cellular functions, such as cell proliferation, apoptosis, and DNA repair. It is suggested that Ub-protein modification evolved from prokaryotic sulfurtransfer systems. Molybdenum cofactor (Moco) and thiamin are sulfur-containing cofactors whose biosynthesis includes a key sulfur transfer step that uses unique sulfur carrier proteins, MoaD and ThiS. Ubiquitin, MoaD, and ThiS are all structurally related proteins whose C-termini are activated through adenylation by homologous E1-like enzymes. s2T biosynthesis may share similar chemistry with Moco and thiamin synthesis. In Saccharomyces cerevisiae, Urm1 and Uba4 function as part of a ubl protein conjugation system, though they have sequence homology to bacterial sulfur-transfer enzymes and the ability to function in sulfur transfer.

[Interactions and regulation (reference wiring, genes placed by orthology)]
* Key: -> activation, -| inhibition, => induced expression, =| repressed expression, --- binding, -+- dissociation, ..> indirect effect, -/- lost interaction, ... state change.
* GYM47_03210 [iscS] -> GYM47_13510 [TST]/GYM47_10960 [TST]
* GYM47_03210 [iscS] -> tusA/GYM47_14200 [tusA]
* tusA/GYM47_14200 [tusA] -> tusD
* tusD -> tusC; GYM47_08560 [tusE]
* GYM47_08560 [tusE] -> mnmA (binding/association)
* GYM47_03210 [iscS] -> moeB
* dsrH -> tusC

[Genes]
* GYM47_03210: aminotransferase class V-fold PLP-dependent enzyme [K04487; EC 2.8.1.7]
* GYM47_13510: sulfurtransferase [K01011; EC 2.8.1.1, 2.8.1.2]
* GYM47_10960: sulfurtransferase [K01011; EC 2.8.1.1, 2.8.1.2]
* GYM47_14200: sulfurtransferase TusA family protein [K04085; EC 2.8.1.-]
* tusA (GYM47_06520): sulfurtransferase TusA [K04085; EC 2.8.1.-]
* dsrH (GYM47_08555): sulfurtransferase complex subunit TusB [K07237]
* tusC (GYM47_08550): sulfurtransferase complex subunit TusC [K07236]
* tusD (GYM47_08545): sulfurtransferase complex subunit TusD [K07235; EC 2.8.1.-]
* GYM47_08560: TusE/DsrC/DsvC family sulfur relay protein [K11179; EC 2.8.1.-]
* mnmA (GYM47_05305): tRNA 2-thiouridine(34) synthase MnmA [K00566; EC 2.8.1.13]
* moaE (GYM47_07820): molybdopterin synthase catalytic subunit MoaE [K03635; EC 2.8.1.12]
* moaA (GYM47_15500): GTP 3',8-cyclase MoaA [K03639; EC 4.1.99.22]
* moeB (GYM47_05945): molybdopterin-synthase adenylyltransferase MoeB [K21029; EC 2.7.7.80]
* moaC (GYM47_07815): cyclic pyranopterin monophosphate synthase MoaC [K03637; EC 4.6.1.17]
* moaB (GYM47_15435): molybdenum cofactor biosynthesis protein B [K03638; EC 2.7.7.75]
* thiS (GYM47_17010): sulfur carrier protein ThiS [K03154]
